A KEGG organism pathway
Organism: Oceaniferula spumae (Prokaryotes > Bacteria > Verrucomicrobiota > Oceaniferula)
Genes are placed on KEGG's reference pathway by orthology. The organism may not use every step.

Reactions
D-Mannose 1-phosphate <=> NDP-D-mannose (R11429). Catalysed by NDP-mannose synthase: NT6N_17950.

Other genes on the map
NT6N_12070: hypothetical protein [K21162]

Name of this pathway: Biosynthesis of enediyne antibiotics - Oceaniferula spumae
KEGG pathway osu01059
Class: Metabolism > Metabolism of terpenoids and polyketides
